Organism: Jiangella alba. Proteins placed by automatic annotation (unreviewed entries).

Member: enoyl-[acyl-carrier-protein] reductase (NADH) (EC 1.3.1.9). Genes: SAMN04488561_2618 (A0A1H5LK12)
  a 2,3-saturated acyl-[ACP] + NAD(+) = a (2E)-enoyl-[ACP] + NADH + H(+) [RHEA:10240]

Pathway: mycolic acid biosynthesis (lipid metabolism) in Jiangella alba.
